Organism: Rugosimonospora africana. Proteins placed by automatic annotation (unreviewed entries).

Member. Genes: hypF (Raf01_84260, A0A8J3QZP9)
  C-terminal L-cysteinyl-[HypE protein] + carbamoyl phosphate + ATP + H2O = C-terminal S-carboxamide-L-cysteinyl-[HypE protein] + AMP + phosphate + diphosphate + H(+) [RHEA:55636]

Pathway: [NiFe] hydrogenase maturation (protein modification) in Rugosimonospora africana.
